A KEGG organism pathway
Organism: Baekduia sp. Peel2402
Derived from the reference map by orthology, which does not show that the pathway is active here.
Only part of this genome's gene assignments is listed here.

Reactions:
* Enzyme N6-(dihydrolipoyl)lysine => Enzyme N6-(lipoyl)lysine. Enzyme N6-(dihydrolipoyl)lysine + NAD+ <=> Enzyme N6-(lipoyl)lysine + NADH + H+ (R07618, EC 1.8.1.4). Catalysed by dihydrolipoyl dehydrogenase: lpdA (ACT01A_11415), lpdA (ACT01A_14310).

Name of this pathway: Lysine degradation - Baekduia sp. Peel2402
KEGG pathway baek00310
Class: Metabolism > Amino acid metabolism
